Amino sugar and nucleotide sugar metabolism - Haliaeetus albicilla (white-tailed eagle)
KEGG pathway hald00520
Organism: Haliaeetus albicilla (white-tailed eagle) (Eukaryotes > Animals > Birds > Accipitriformes)
The steps and any description are KEGG's general ones. This genome's genes are matched to them by orthology.
Class: Metabolism > Glycan biosynthesis and metabolism

[UDP-GlcNAc biosynthesis, eukaryotes, Fru-6P => UDP-GlcNAc (module M00892, complete in this genome)]
1. D-Fructose 6-phosphate => D-Glucosamine 6-phosphate. L-Glutamine + D-Fructose 6-phosphate <=> L-Glutamate + D-Glucosamine 6-phosphate (R00768, EC 2.6.1.16). Catalysed by glutamine---fructose-6-phosphate transaminase (isomerizing): GFPT2 (104318981), GFPT1 (104316622).
2. D-Glucosamine 6-phosphate => N-Acetyl-D-glucosamine 6-phosphate. Acetyl-CoA + D-Glucosamine 6-phosphate <=> CoA + N-Acetyl-D-glucosamine 6-phosphate (R02058, EC 2.3.1.4). Catalysed by glucosamine-phosphate N-acetyltransferase: GNPNAT1 (104313823).
3. N-Acetyl-D-glucosamine 6-phosphate <=> N-Acetyl-alpha-D-glucosamine 1-phosphate (R08193, EC 5.4.2.3). Catalysed by phosphoacetylglucosamine mutase: PGM3 (104317050).
4. N-Acetyl-alpha-D-glucosamine 1-phosphate => UDP-N-acetyl-alpha-D-glucosamine. UTP + N-Acetyl-alpha-D-glucosamine 1-phosphate <=> Diphosphate + UDP-N-acetyl-alpha-D-glucosamine (R00416, EC 2.7.7.23). Catalysed by UDP-N-acetylglucosamine/UDP-N-acetylgalactosamine diphosphorylase: UAP1L1 (104319229).

[UDP-Glc biosynthesis, Glc => UDP-Glc (module M00549, complete in this genome)]
1. alpha-D-Glucose => alpha-D-Glucose 6-phosphate. ATP + alpha-D-Glucose <=> ADP + alpha-D-Glucose 6-phosphate (R01786, EC 2.7.1.1). Catalysed by hexokinase: HKDC1 (104319946), HK2 (104320094), HK1 (104317561).
2. alpha-D-Glucose 6-phosphate <=> D-Glucose 1-phosphate. D-Glucose 1-phosphate <=> alpha-D-Glucose 6-phosphate (R00959, EC 5.4.2.2). Catalysed by phosphoglucomutase: PGM1 (104320158); phosphoglucomutase / phosphopentomutase: PGM2 (104321029).
3. D-Glucose 1-phosphate <=> UDP-glucose. UTP + D-Glucose 1-phosphate <=> Diphosphate + UDP-glucose (R00289, EC 2.7.7.9). Catalysed by UTP--glucose-1-phosphate uridylyltransferase: UGP2 (104314526).

[GDP-Man biosynthesis, Man => GDP-Man (module M01015, complete in this genome)]
1. D-Mannose => D-Mannose 6-phosphate. ATP + D-Mannose <=> ADP + D-Mannose 6-phosphate (R01326, EC 2.7.1.1). Catalysed by hexokinase: HKDC1, HK2, HK1.
2. D-Mannose 6-phosphate <=> D-Mannose 1-phosphate (R01818, EC 5.4.2.8). Catalysed by phosphomannomutase: PMM2 (104323223).
3. D-Mannose 1-phosphate <=> GDP-mannose. GTP + D-Mannose 1-phosphate <=> Diphosphate + GDP-mannose (R00885, EC 2.7.7.13). Catalysed by mannose-1-phosphate guanylyltransferase: GMPPA (104325325).

[UDP-Xyl/L-Ara biosynthesis, UDP-Glc => UDP-Xyl => UDP-L-Ala (module M00997, partly present)]
1. UDP-glucose => UDP-glucuronate. UDP-glucose + H2O + 2 NAD+ <=> UDP-glucuronate + 2 NADH + 2 H+ (R00286, EC 1.1.1.22). Catalysed by UDPglucose 6-dehydrogenase: UGDH (104323212).
2. UDP-glucuronate => UDP-D-xylose. UDP-glucuronate <=> UDP-D-xylose + CO2 (R01384, EC 4.1.1.35). Catalysed by UDP-glucuronate decarboxylase: UXS1 (104313067).
3. UDP-D-xylose <=> UDP-L-arabinose. Reaction R01473. No gene is listed for this step.

[Further reactions]
* N-Acetyl-alpha-D-galactosamine 1-phosphate <=> UDP-N-acetyl-D-galactosamine. UTP + N-Acetyl-alpha-D-galactosamine 1-phosphate <=> Diphosphate + UDP-N-acetyl-D-galactosamine (R10183, EC 2.7.7.83). Catalysed by UDP-N-acetylglucosamine/UDP-N-acetylgalactosamine diphosphorylase: UAP1L1.
* UDP-glucose <=> UDP-alpha-D-galactose (R00291, EC 5.1.3.2). Catalysed by UDP-glucose 4-epimerase: GALE (104310408).
* L-Fucose 1-phosphate <=> GDP-L-fucose. GTP + L-Fucose 1-phosphate <=> Diphosphate + GDP-L-fucose (R01951, EC 2.7.7.30). Catalysed by fucose-1-phosphate guanylyltransferase: FPGT (104317718).
* D-Glucosamine 6-phosphate => D-Fructose 6-phosphate. D-Glucosamine 6-phosphate + H2O <=> D-Fructose 6-phosphate + Ammonia (R00765, EC 3.5.99.6). Catalysed by glucosamine-6-phosphate deaminase: GNPDA1 (104321224), GNPDA2 (104312000).
* Chitin => N-Acetyl-D-glucosamine. Chitin + H2O <=> N-Acetyl-D-glucosamine + Chitin (R01206, EC 3.2.1.14). Catalysed by chitinase: 104318223.
* N-Acetyl-D-mannosamine => N-Acetyl-D-mannosamine 6-phosphate. ATP + N-Acetyl-D-mannosamine <=> ADP + N-Acetyl-D-mannosamine 6-phosphate (R02705, EC 2.7.1.60). Catalysed by bifunctional UDP-N-acetylglucosamine 2-epimerase / N-acetylmannosamine kinase: GNE (104311348).
* N-Acetyl-D-glucosamine 6-phosphate => D-Glucosamine 6-phosphate. N-Acetyl-D-glucosamine 6-phosphate + H2O <=> D-Glucosamine 6-phosphate + Acetate (R02059, EC 3.5.1.25). Catalysed by N-acetylglucosamine-6-phosphate deacetylase: AMDHD2 (104324984).
* D-Glucosamine => D-Glucosamine 6-phosphate. ATP + D-Glucosamine <=> ADP + D-Glucosamine 6-phosphate (R01961, EC 2.7.1.1). Catalysed by hexokinase: HKDC1, HK2, HK1.
* Chitin => Chitobiose. Chitin + H2O <=> Chitobiose + Chitin (R02334, EC 3.2.1.14). Catalysed by chitinase: 104318223.
* Chitobiose => N-Acetyl-D-glucosamine. Chitobiose + H2O <=> 2 N-Acetyl-D-glucosamine (R00022, EC 3.2.1.52). Catalysed by hexosaminidase: HEXB (104321413), HEXA (104311103).
* alpha-D-Glucose 6-phosphate <=> beta-D-Fructose 6-phosphate (R02740, EC 5.3.1.9). Catalysed by glucose-6-phosphate isomerase: GPI (104310645).
* alpha-D-Glucose 6-phosphate <=> D-Fructose 6-phosphate (R13199, EC 5.3.1.9). Catalysed by glucose-6-phosphate isomerase: GPI.
* D-Fructose => D-Fructose 6-phosphate. ATP + D-Fructose <=> ADP + D-Fructose 6-phosphate (R00760, EC 2.7.1.1). Catalysed by hexokinase: HKDC1, HK2, HK1.
* N-Acetyl-D-galactosamine => N-Acetyl-alpha-D-galactosamine 1-phosphate. N-Acetyl-D-galactosamine + ATP <=> N-Acetyl-alpha-D-galactosamine 1-phosphate + ADP (R08967, EC 2.7.1.157). Catalysed by N-acetylgalactosamine kinase: GALK2 (104315232).

[Other genes on the map]
* NANS (104312067): sialic acid synthase [K05304; EC 2.5.1.56, 2.5.1.57, 2.5.1.132]
* NANP (104312989): N-acylneuraminate-9-phosphatase [K01097; EC 3.1.3.29]
* NPL (104311086): LOW QUALITY PROTEIN: N-acetylneuraminate lyase [K01639; EC 4.1.3.3]
* CMAS (104319173): N-acylneuraminate cytidylyltransferase [K21749; EC 2.7.7.43, 2.7.7.92]
* CYB5R2 (104325240): NADH-cytochrome b5 reductase 2 [K00326; EC 1.6.2.2]
* CYB5R4 (104310772): cytochrome b5 reductase 4 [K00326; EC 1.6.2.2]
* CYB5R5 (104317892): NADH-cytochrome b5 reductase-like [K00326; EC 1.6.2.2]
* CYB5R3 (104323692): NADH-cytochrome b5 reductase 3-like [K00326; EC 1.6.2.2]

[Modules complete in this genome]
* UDP-Glc biosynthesis, Glc => UDP-Glc (M00549)
* UDP-GlcNAc biosynthesis, eukaryotes, Fru-6P => UDP-GlcNAc (M00892)
* GDP-Man biosynthesis, Man => GDP-Man (M01015)
